TCA cycle, glyoxylate bypass in Gynuella sunshinyii YC6258

Genome GCF_000940805.1 (Gammaproteobacteria); 2 of 2 orthologous groups present.

- AceA, Isocitrate lyase (COG2224; EC 4.1.3.1): YC6258_RS10685 (WP_044616979.1, 427 aa)
  D-threo-isocitrate = glyoxylate + succinate
- AceB, Malate synthase (COG2225; EC 2.3.3.9): YC6258_RS23775 (WP_044619092.1, 721 aa)
  glyoxylate + acetyl-CoA + H2O = (S)-malate + CoA + H(+)
